# Cellular respiration > oxidative phosphorylation > NADH dehydrogenase complex > non-core modules > alpha subcomplex > component NDUFA8

Organism: Carpinus fangiana
Source: MapMan bin assignment (PLAZA 5.0)

Genes assigned to this bin (2):
- Cfa015517
- Cfa025682

Identifier: 2.4.1.4.1.7
Parent bin: Cellular respiration > oxidative phosphorylation > NADH dehydrogenase complex > non-core modules > alpha subcomplex
